Organism: Garicola koreensis. Proteins placed by automatic annotation (unreviewed entries).

Member: pyridoxal 5'-phosphate synthase (glutamine hydrolyzing) (EC 4.3.3.6). Genes: pdxS (FHX47_001371, A0A7W5TR98)
  aldehydo-D-ribose 5-phosphate + D-glyceraldehyde 3-phosphate + L-glutamine = pyridoxal 5'-phosphate + L-glutamate + phosphate + 3 H2O + H(+) [RHEA:31507]
Member: pyridoxal 5'-phosphate synthase (glutamine hydrolyzing) (EC 4.3.3.6); glutaminase (EC 3.5.1.2). Genes: pdxT (FHX47_001372, A0A7W5TQC0)
  aldehydo-D-ribose 5-phosphate + D-glyceraldehyde 3-phosphate + L-glutamine = pyridoxal 5'-phosphate + L-glutamate + phosphate + 3 H2O + H(+) [RHEA:31507]
  L-glutamine + H2O = L-glutamate + NH4(+) [RHEA:15889]

Pathway: pyridoxal 5'-phosphate biosynthesis (cofactor biosynthesis) in Garicola koreensis.
